L-proline degradation into L-glutamate in Propionicimonas paludicola

Class: Amino-acid degradation. Proteins placed by automatic annotation (unreviewed entries).

Sub-pathway: L-glutamate from L-proline
Step 1 of 2: proline dehydrogenase (EC 1.5.5.2). Genes: ATK74_0196 (A0A2A9CNE9)
  L-proline + a quinone = (S)-1-pyrroline-5-carboxylate + a quinol + H(+) [RHEA:23784]
Step 2 of 2: L-glutamate gamma-semialdehyde dehydrogenase (EC 1.2.1.88). Genes: ATK74_0910 (A0A2A9CPQ3)
  L-glutamate 5-semialdehyde + NAD(+) + H2O = L-glutamate + NADH + 2 H(+) [RHEA:30235]
